Organism: Snuella sedimenti. Proteins placed by automatic annotation (unreviewed entries).

Member: D-alanine--D-alanine ligase (EC 6.3.2.4). Genes: ddl (JF259_08440, A0A8J7LS73)
  2 D-alanine + ATP = D-alanyl-D-alanine + ADP + phosphate + H(+) [RHEA:11224]
Member: UDP-N-acetylmuramate dehydrogenase (EC 1.3.1.98). Genes: murB (JF259_15635, A0A8J7J6S5)
  UDP-N-acetyl-alpha-D-muramate + NADP(+) = UDP-N-acetyl-3-O-(1-carboxyvinyl)-alpha-D-glucosamine + NADPH + H(+) [RHEA:12248]
Member: glutamate racemase (EC 5.1.1.3). Genes: murI (JF259_14695, A0A8J7LYZ5)
  L-glutamate = D-glutamate [RHEA:12813]
Member: UDP-N-acetylmuramoyl-L-alanine--D-glutamate ligase (EC 6.3.2.9). Genes: murD (JF259_00045, A0A8J7IZZ7)
  UDP-N-acetyl-alpha-D-muramoyl-L-alanine + D-glutamate + ATP = UDP-N-acetyl-alpha-D-muramoyl-L-alanyl-D-glutamate + ADP + phosphate + H(+) [RHEA:16429]
Member: UDP-N-acetylglucosamine 1-carboxyvinyltransferase (EC 2.5.1.7). Genes: murA (JF259_12210, A0A8J7IIA6)
  phosphoenolpyruvate + UDP-N-acetyl-alpha-D-glucosamine = UDP-N-acetyl-3-O-(1-carboxyvinyl)-alpha-D-glucosamine + phosphate [RHEA:18681]
Member: UDP-N-acetylmuramate--L-alanine ligase (EC 6.3.2.8). Genes: murC (JF259_00030, A0A8J7LXB1)
  UDP-N-acetyl-alpha-D-muramate + L-alanine + ATP = UDP-N-acetyl-alpha-D-muramoyl-L-alanine + ADP + phosphate + H(+) [RHEA:23372]
Member: UDP-N-acetylmuramoyl-L-alanyl-D-glutamate--2,6-diaminopimelate ligase (EC 6.3.2.13). Genes: murE (JF259_00060, A0A8J7IEF2)
  UDP-N-acetyl-alpha-D-muramoyl-L-alanyl-D-glutamate + meso-2,6-diaminopimelate + ATP = UDP-N-acetyl-alpha-D-muramoyl-L-alanyl-gamma-D-glutamyl-meso-2,6-diaminopimelate + ADP + phosphate + H(+) [RHEA:23676]
Member: peptidoglycan glycosyltransferase (EC 2.4.99.28). Genes: mtgA (JF259_09955, A0A8J7LN64)
  [GlcNAc-(1->4)-Mur2Ac(oyl-L-Ala-gamma-D-Glu-L-Lys-D-Ala-D-Ala)](n)-di-trans,octa-cis-undecaprenyl diphosphate + beta-D-GlcNAc-(1->4)-Mur2Ac(oyl-L-Ala-gamma-D-Glu-L-Lys-D-Ala-D-Ala)-di-trans,octa-cis-undecaprenyl diphosphate = [GlcNAc-(1->4)-Mur2Ac(oyl-L-Ala-gamma-D-Glu-L-Lys-D-Ala-D-Ala)](n+1)-di-trans,octa-cis-undecaprenyl diphosphate + di-trans,octa-cis-undecaprenyl diphosphate + H(+) [RHEA:23708]
Member: UDP-N-acetylmuramoyl-tripeptide--D-alanyl-D-alanine ligase (EC 6.3.2.10). Genes: murF (JF259_07645, A0A8J7J3U2)
  D-alanyl-D-alanine + UDP-N-acetyl-alpha-D-muramoyl-L-alanyl-gamma-D-glutamyl-meso-2,6-diaminopimelate + ATP = UDP-N-acetyl-alpha-D-muramoyl-L-alanyl-gamma-D-glutamyl-meso-2,6-diaminopimeloyl-D-alanyl-D-alanine + ADP + phosphate + H(+) [RHEA:28374]
Member: phospho-N-acetylmuramoyl-pentapeptide-transferase (EC 2.7.8.13). Genes: mraY (JF259_00055, A0A8J7IG73)
  UDP-N-acetyl-alpha-D-muramoyl-L-alanyl-gamma-D-glutamyl-meso-2,6-diaminopimeloyl-D-alanyl-D-alanine + di-trans,octa-cis-undecaprenyl phosphate = di-trans,octa-cis-undecaprenyl diphospho-N-acetyl-alpha-D-muramoyl-L-alanyl-D-glutamyl-meso-2,6-diaminopimeloyl-D-alanyl-D-alanine + UMP [RHEA:28386]
Member: undecaprenyldiphospho-muramoylpentapeptide beta-N-acetylglucosaminyltransferase (EC 2.4.1.227). Genes: murG (JF259_00035, A0A8J7ILD6)
  di-trans,octa-cis-undecaprenyl diphospho-N-acetyl-alpha-D-muramoyl-L-alanyl-D-glutamyl-meso-2,6-diaminopimeloyl-D-alanyl-D-alanine + UDP-N-acetyl-alpha-D-glucosamine = di-trans,octa-cis-undecaprenyl diphospho-[N-acetyl-alpha-D-glucosaminyl-(1->4)]-N-acetyl-alpha-D-muramoyl-L-alanyl-D-glutamyl-meso-2,6-diaminopimeloyl-D-alanyl-D-alanine + UDP + H(+) [RHEA:31227]
Other members. Genes: amj (JF259_00430, A0A8J7J049)

Pathway: peptidoglycan biosynthesis (cell wall biogenesis) in Snuella sedimenti.
